[NiFe] hydrogenase maturation in Crenobacter intestini

Class: Protein modification. Proteins placed by automatic annotation (unreviewed entries).

Member. Genes: hypF (E5K04_15795, A0A4T0UJ04), hypF (E5K04_11095, A0A4T0URM6)
  C-terminal L-cysteinyl-[HypE protein] + carbamoyl phosphate + ATP + H2O = C-terminal S-carboxamide-L-cysteinyl-[HypE protein] + AMP + phosphate + diphosphate + H(+) [RHEA:55636]
